Pathway: Arginine biosynthesis - Temnothorax nylanderi
KEGG pathway tny00220
Organism: Temnothorax nylanderi (Eukaryotes > Animals > Insects > Hymenoptera)
Genes are placed on KEGG's reference pathway by orthology. The organism may not use every step.
Only part of this genome's gene assignments is listed here.
Class: Metabolism > Amino acid metabolism

Reactions:
- L-Citrulline + L-Aspartate => N-(L-Arginino)succinate. ATP + L-Citrulline + L-Aspartate <=> AMP + Diphosphate + N-(L-Arginino)succinate (R01954, EC 6.3.4.5). Catalysed by argininosuccinate synthase: Ass (139773717).
- Ammonia => L-Glutamine. ATP + L-Glutamate + Ammonia <=> ADP + Orthophosphate + L-Glutamine (R00253, EC 6.3.1.2). Catalysed by glutamine synthetase: 139777892.
- L-Glutamine => Carbamoyl phosphate. 2 ATP + L-Glutamine + HCO3- + H2O <=> 2 ADP + Orthophosphate + L-Glutamate + Carbamoyl phosphate (R00575, EC 6.3.5.5). Catalysed by carbamoyl-phosphate synthase / aspartate carbamoyltransferase / dihydroorotase: Rudimentary (139773144).
- L-Glutamate <=> Ammonia. L-Glutamate + NAD+ + H2O <=> 2-Oxoglutarate + Ammonia + NADH + H+ (R00243, EC 1.4.1.3). Catalysed by glutamate dehydrogenase (NAD(P)+): Gdh (139775614).
- L-Glutamate <=> Ammonia. L-Glutamate + NADP+ + H2O <=> 2-Oxoglutarate + Ammonia + NADPH + H+ (R00248, EC 1.4.1.3). Catalysed by glutamate dehydrogenase (NAD(P)+): Gdh.
- L-Arginine <=> L-Citrulline. 2 L-Arginine + 4 Oxygen + 3 NADPH + 3 H+ <=> 2 Nitric oxide + 2 L-Citrulline + 3 NADP+ + 4 H2O (R00557, EC 1.14.13.39). Catalysed by nitric-oxide synthase, brain: Nos (139769763).
- L-Glutamine => Ammonia. L-Glutamine + H2O <=> L-Glutamate + Ammonia (R00256, EC 6.3.5.5). Catalysed by carbamoyl-phosphate synthase / aspartate carbamoyltransferase / dihydroorotase: Rudimentary.
